# RNA processing > RNA export > TREX-2 ribonucleoparticle (RNP) trafficking complex > regulatory component DSS1/Sem1

Organism: Chenopodium quinoa
Source: MapMan bin assignment (MapMan store resource 546)

Genes assigned to this bin (4):
- aur62008230-ra
- aur62030984-ra
- aur62036487-ra
- aur62037088-ra

Identifier: 16.3.3.4
Parent bin: RNA processing > RNA export > TREX-2 ribonucleoparticle (RNP) trafficking complex
